EMBL GEMs Lutibacter maritimus DSM 24450: Aromatic Acid Breakdown
Organism: Lutibacter maritimus DSM 24450
3 reactions and 1 gene.
The model file names no subsystems; reactions are grouped by the subsystem or pathway that their identifiers have in BiGG, VMH, KEGG or MetaCyc, so a group may be only a fragment of its pathway.

- H+ [periplasm] + 3 Hydroxyphenylacetic acid [periplasm] → H+ [cytosol] + 3 Hydroxyphenylacetic acid [cytosol]. HPA permease, no gene assigned.
- H+ + Nicotinamide adenine dinucleotide - reduced + O2 + 3 Hydroxyphenylacetic acid → H2O + Nicotinamide adenine dinucleotide + 3-4-Dihydroxyphenylacetate in the cytosol. HPA monooxygenase (EC 1.14.14.9), no gene assigned.
- Phenylacetic acid [extracellular space] ⇌ Phenylacetic acid [periplasm]. Phenylacetic acid transport via outer membrane porin, encoded by WP_090225669.1.